DNA damage response > DNA-protein crosslink (DPC) repair > tyrosyl-DNA phosphodiesterase (TDP1)
Digitaria exilis, MapMan bin assignment (PLAZA 5.0)

Identifier: 14.10.1
Parent bin: DNA damage response > DNA-protein crosslink (DPC) repair

Genes assigned to this bin (2):
- Dexi2A01G0028570
- Dexi2B01G0027390
